Organism: Actinomadura meyerae. Proteins placed by automatic annotation (unreviewed entries).

Sub-pathway: IMP from 5-formamido-1-(5-phospho-D-ribosyl)imidazole-4-carboxamide
Step 1 of 1: IMP cyclohydrolase (EC 3.5.4.10); phosphoribosylaminoimidazolecarboxamide formyltransferase (EC 2.1.2.3). Genes: purH (SAMN05443665_100275, A0A239D2Q6)
  IMP + H2O = 5-formamido-1-(5-phospho-D-ribosyl)imidazole-4-carboxamide [RHEA:18445]
  (6R)-10-formyltetrahydrofolate + 5-amino-1-(5-phospho-beta-D-ribosyl)imidazole-4-carboxamide = 5-formamido-1-(5-phospho-D-ribosyl)imidazole-4-carboxamide + (6S)-5,6,7,8-tetrahydrofolate [RHEA:22192]

Sub-pathway: N(1)-(5-phospho-D-ribosyl)glycinamide from 5-phospho-alpha-D-ribose 1-diphosphate
Step 1 of 2: amidophosphoribosyltransferase (EC 2.4.2.14). Genes: purF (SAMN05443665_103098, A0A239MQ10)
  5-phospho-beta-D-ribosylamine + L-glutamate + diphosphate = 5-phospho-alpha-D-ribose 1-diphosphate + L-glutamine + H2O [RHEA:14905]
Step 2 of 2: phosphoribosylamine--glycine ligase (EC 6.3.4.13). Genes: purD (SAMN05443665_102850, A0A239MGN1)
  5-phospho-beta-D-ribosylamine + glycine + ATP = N(1)-(5-phospho-beta-D-ribosyl)glycinamide + ADP + phosphate + H(+) [RHEA:17453]

Sub-pathway: N(2)-formyl-N(1)-(5-phospho-D-ribosyl)glycinamide from N(1)-(5-phospho-D-ribosyl)glycinamide (10-formyl THF route)
Step 1 of 1: phosphoribosylglycinamide formyltransferase 1 (EC 2.1.2.2). Genes: purN (SAMN05443665_100276, A0A239D1Z8)
  N(1)-(5-phospho-beta-D-ribosyl)glycinamide + (6R)-10-formyltetrahydrofolate = N(2)-formyl-N(1)-(5-phospho-beta-D-ribosyl)glycinamide + (6S)-5,6,7,8-tetrahydrofolate + H(+) [RHEA:15053]

Sub-pathway: 5-amino-1-(5-phospho-D-ribosyl)imidazole from N(2)-formyl-N(1)-(5-phospho-D-ribosyl)glycinamide
Step 1 of 2: phosphoribosylformylglycinamidine synthase (EC 6.3.5.3). Genes: purS (SAMN05443665_103088, A0A239MQL3), purL (SAMN05443665_103091, A0A239MS47)
  N(2)-formyl-N(1)-(5-phospho-beta-D-ribosyl)glycinamide + L-glutamine + ATP + H2O = 2-formamido-N(1)-(5-O-phospho-beta-D-ribosyl)acetamidine + L-glutamate + ADP + phosphate + H(+) [RHEA:17129]
Step 1 of 2: phosphoribosylformylglycinamidine synthase (EC 6.3.5.3); glutaminase (EC 3.5.1.2). Genes: purQ (SAMN05443665_103090, A0A239MRL4)
  N(2)-formyl-N(1)-(5-phospho-beta-D-ribosyl)glycinamide + L-glutamine + ATP + H2O = 2-formamido-N(1)-(5-O-phospho-beta-D-ribosyl)acetamidine + L-glutamate + ADP + phosphate + H(+) [RHEA:17129]
  L-glutamine + H2O = L-glutamate + NH4(+) [RHEA:15889]
Step 2 of 2: phosphoribosylformylglycinamidine cyclo-ligase (EC 6.3.3.1). Genes: purM (SAMN05443665_103099, A0A239MQT5)
  2-formamido-N(1)-(5-O-phospho-beta-D-ribosyl)acetamidine + ATP = 5-amino-1-(5-phospho-beta-D-ribosyl)imidazole + ADP + phosphate + H(+) [RHEA:23032]

Sub-pathway: 5-amino-1-(5-phospho-D-ribosyl)imidazole-4-carboxylate from 5-amino-1-(5-phospho-D-ribosyl)imidazole (N5-CAIR route)
Step 1 of 2: 5-(carboxyamino)imidazole ribonucleotide synthase (EC 6.3.4.18). Genes: purK (SAMN05443665_105535, A0A239NZC7)
  5-amino-1-(5-phospho-beta-D-ribosyl)imidazole + hydrogencarbonate + ATP = 5-carboxyamino-1-(5-phospho-D-ribosyl)imidazole + ADP + phosphate + 2 H(+) [RHEA:19317]
Step 2 of 2: 5-(carboxyamino)imidazole ribonucleotide mutase (EC 5.4.99.18). Genes: purE (SAMN05443665_105536, A0A239NYW2)
  5-carboxyamino-1-(5-phospho-D-ribosyl)imidazole + H(+) = 5-amino-1-(5-phospho-D-ribosyl)imidazole-4-carboxylate [RHEA:13193]

Sub-pathway: 5-amino-1-(5-phospho-D-ribosyl)imidazole-4-carboxamide from 5-amino-1-(5-phospho-D-ribosyl)imidazole-4-carboxylate
Step 1 of 2: phosphoribosylaminoimidazolesuccinocarboxamide synthase (EC 6.3.2.6). Genes: purC (SAMN05443665_1005241, A0A239FB20)
  5-amino-1-(5-phospho-D-ribosyl)imidazole-4-carboxylate + L-aspartate + ATP = (2S)-2-[5-amino-1-(5-phospho-beta-D-ribosyl)imidazole-4-carboxamido]succinate + ADP + phosphate + 2 H(+) [RHEA:22628]
Step 2 of 2: adenylosuccinate lyase (EC 4.3.2.2). Genes: SAMN05443665_102849 (A0A239MI88)
  (2S)-2-[5-amino-1-(5-phospho-beta-D-ribosyl)imidazole-4-carboxamido]succinate = 5-amino-1-(5-phospho-beta-D-ribosyl)imidazole-4-carboxamide + fumarate [RHEA:23920]
  N(6)-(1,2-dicarboxyethyl)-AMP = fumarate + AMP [RHEA:16853]

Sub-pathway: formate from 10-formyl-5,6,7,8-tetrahydrofolate
Step 1 of 1: formyltetrahydrofolate deformylase (EC 3.5.1.10). Genes: purU (SAMN05443665_1012107, A0A239IFI5), purU (SAMN05443665_104049, A0A239NFP7)
  (6R)-10-formyltetrahydrofolate + H2O = (6S)-5,6,7,8-tetrahydrofolate + formate + H(+) [RHEA:19833]

Pathway: IMP biosynthesis via de novo pathway (purine metabolism) in Actinomadura meyerae.
